Organism: Jannaschia donghaensis. Proteins placed by automatic annotation (unreviewed entries).

Sub-pathway: L-threonine from L-aspartate
Step 1 of 5: aspartate kinase (EC 2.7.2.4). Genes: ask (JDO7802_01615, A0A0M6YGY2)
  L-aspartate + ATP = 4-phospho-L-aspartate + ADP [RHEA:23776]
Step 2 of 5: aspartate-semialdehyde dehydrogenase (EC 1.2.1.11). Genes: asd2 (JDO7802_00956, A0A0M6YF31)
  L-aspartate 4-semialdehyde + phosphate + NADP(+) = 4-phospho-L-aspartate + NADPH + H(+) [RHEA:24284]
Step 5 of 5: threonine synthase (EC 4.2.3.1). Genes: thrC (JDO7802_00260, A0A0M6YD36)
  O-phospho-L-homoserine + H2O = L-threonine + phosphate [RHEA:10840]

Not placed at a step:
Other members. Genes: hom (JDO7802_02346, A0A0M6YK88)

Pathway: L-threonine biosynthesis (amino-acid biosynthesis) in Jannaschia donghaensis.
